Ctnna3
Organism: Mus musculus (translated from human by orthology)
Evidence: text mining, prediction, high-throughput screens or automatic expansion of pathway diagrams; not curated as such by hand
Identifier: Q65CL1
Protein name: Catenin alpha-3

Text-mined or predicted regulation:
Transcription factors without a cited paper, each regulates transcription of Ctnna3: Ahr, Arnt, Epas1, Gtf2b, Hif1a, Klf3, Nme2, Onecut1, Pax8, Sox11 [ReMap, DoRothEA confidence D]; Cebpa, Ctcf, E2f1, Egr1, Esr1, Ets1, Fos, Foxa1, Gata2, Gata3, Hnf4a, Sox2, Stat1, Tal1, Tfap2c, Tp53 [PAZAR, DoRothEA confidence D]